Glyoxylate and dicarboxylate metabolism - Anoxybacillus gonensis
KEGG pathway agn00630
Organism: Anoxybacillus gonensis (Prokaryotes > Bacteria > Bacilli > Anoxybacillus)
The steps and any description are KEGG's general ones. This genome's genes are matched to them by orthology.
Only part of this genome's gene assignments is listed here.
Class: Metabolism > Carbohydrate metabolism

[Glyoxylate cycle (module M00012, complete in this genome)]
(1) Acetyl-CoA + Oxaloacetate <=> Citrate. Citrate + CoA <=> Acetyl-CoA + H2O + Oxaloacetate (R00351, EC 2.3.3.5). Catalysed by 2-methylcitrate synthase: AFK25_11615.
(2) Citrate <=> cis-Aconitate. Citrate <=> cis-Aconitate + H2O (R01325, EC 4.2.1.3). Catalysed by aconitate hydratase A / 2-methylisocitrate dehydratase: AFK25_06930.
(3) cis-Aconitate <=> Isocitrate. Isocitrate <=> cis-Aconitate + H2O (R01900, EC 4.2.1.3). Catalysed by aconitate hydratase A / 2-methylisocitrate dehydratase: AFK25_06930.
(4) Isocitrate => Glyoxylate. Isocitrate <=> Succinate + Glyoxylate (R00479, EC 4.1.3.1). Catalysed by isocitrate/methylisocitrate lyase: AFK25_03015.
(5) Acetyl-CoA + Glyoxylate <=> (S)-Malate. (S)-Malate + CoA <=> Acetyl-CoA + H2O + Glyoxylate (R00472, EC 2.3.3.9). Catalysed by malate synthase: AFK25_06455.
(6) (S)-Malate <=> Oxaloacetate. (S)-Malate + NAD+ <=> Oxaloacetate + NADH + H+ (R00342, EC 1.1.1.37). Catalysed by malate dehydrogenase: AFK25_11605.

[Propanoyl-CoA metabolism, propanoyl-CoA => succinyl-CoA (module M00741, partly present)]
(1) Propanoyl-CoA => (S)-Methylmalonyl-CoA. ATP + Propanoyl-CoA + HCO3- <=> ADP + Orthophosphate + (S)-Methylmalonyl-CoA (R01859, EC 6.4.1.3). Catalysed by propionyl-CoA carboxylase beta subunit: AFK25_09710.
(2) (S)-Methylmalonyl-CoA => (R)-Methylmalonyl-CoA. (R)-Methylmalonyl-CoA <=> (S)-Methylmalonyl-CoA (R02765, EC 5.1.99.1). Catalysed by methylmalonyl-CoA/ethylmalonyl-CoA epimerase: AFK25_09715.
(3) (R)-Methylmalonyl-CoA <=> Succinyl-CoA (R00833, EC 5.4.99.2). Catalysed by methylmalonyl-CoA mutase: AFK25_09735, AFK25_09740.

[Further reactions]
Acetyl-CoA => Acetoacetyl-CoA. 2 Acetyl-CoA <=> CoA + Acetoacetyl-CoA (R00238, EC 2.3.1.9). Catalysed by acetyl-CoA C-acetyltransferase: AFK25_14020.
(2S)-Ethylmalonyl-CoA <=> (2R)-Ethylmalonyl-CoA (R09979, EC 5.1.99.1). Catalysed by methylmalonyl-CoA/ethylmalonyl-CoA epimerase: AFK25_09715.
Glycolate + Oxygen <=> Glyoxylate + Hydrogen peroxide (R00475, EC 1.1.3.15). Catalysed by glycolate dehydrogenase FAD-linked subunit: AFK25_04265; glycolate dehydrogenase iron-sulfur subunit: AFK25_04260.
Glycine => L-Serine. 5,10-Methylenetetrahydrofolate + Glycine + H2O <=> Tetrahydrofolate + L-Serine (R00945, EC 2.1.2.1). Catalysed by glycine hydroxymethyltransferase: AFK25_13890.
Hydroxypyruvate => D-Glycerate. D-Glycerate + NAD+ <=> Hydroxypyruvate + NADH + H+ (R01388, EC 1.1.1.26). Catalysed by glyoxylate reductase: AFK25_12630.
Glycine => Ammonia. Glycine + Tetrahydrofolate + NAD+ <=> 5,10-Methylenetetrahydrofolate + Ammonia + CO2 + NADH + H+ (R01221, EC 1.4.1.27). Catalysed by glycine cleavage system P protein (glycine dehydrogenase) subunit 1: AFK25_09975; glycine cleavage system P protein (glycine dehydrogenase) subunit 2: AFK25_09970; dihydrolipoyl dehydrogenase: AFK25_04875, AFK25_09760; glycine cleavage system T protein (aminomethyltransferase): AFK25_09980.
Glycolate => Glyoxylate. Glycolate + Acceptor <=> Glyoxylate + Reduced acceptor (R00476, EC 1.1.99.14). Catalysed by glycolate dehydrogenase FAD-linked subunit: AFK25_04265; glycolate dehydrogenase iron-sulfur subunit: AFK25_04260.
Glycolate <=> Glyoxylate. Glycolate + NAD+ <=> Glyoxylate + NADH + H+ (R00717, EC 1.1.1.26). Catalysed by glyoxylate reductase: AFK25_12630.
L-Glutamate => L-Glutamine. ATP + L-Glutamate + Ammonia <=> ADP + Orthophosphate + L-Glutamine (R00253, EC 6.3.1.2). Catalysed by glutamine synthetase: AFK25_06860, AFK25_07495.
D-Glycerate => 2-Phospho-D-glycerate. D-Glycerate + ATP <=> 2-Phospho-D-glycerate + ADP (R08572, EC 2.7.1.165). Catalysed by glycerate 2-kinase: AFK25_08635.
Acetate => Acetyl-CoA. ATP + Acetate + CoA <=> AMP + Diphosphate + Acetyl-CoA (R00235, EC 6.2.1.1). Catalysed by acetyl-CoA synthetase: AFK25_11795, AFK25_11855.
N-Formylderivatives => Formate. 10-Formyltetrahydrofolate + H2O <=> Formate + Tetrahydrofolate (R00944, EC 3.5.1.10). Catalysed by formyltetrahydrofolate deformylase: AFK25_07260.
N-Formylderivatives => Formate. L-Formylkynurenine + H2O <=> Formate + L-Kynurenine (R01959, EC 3.5.1.9). Catalysed by arylformamidase: AFK25_09690.

[Modules complete in this genome]
Glyoxylate cycle (M00012)
Glycine cleavage system (M00621)
